RNA > regulation of transcription > GRAS transcription factor family
Physcomitrium patens, MapMan bin assignment (MapMan 3, cosmoss V1.6)

Identifier: 27.3.21
Parent bin: RNA > regulation of transcription

Genes assigned to this bin (26):
- Pp1s456_3V6.2
- Pp1s456_3V6.1
- Pp1s98_14V6.1
- Pp1s346_13V6.1
- Pp1s12_244V6.1
- Pp1s165_99V6.1
- Pp1s63_198V6.1
- Pp1s240_118V6.1
- Pp1s175_16V6.1
- Pp1s346_13V6.3
- Pp1s280_61V6.1
- Pp1s72_74V6.1
- Pp1s359_34V6.1
- Pp1s84_299V6.1
- Pp1s117_143V6.1
- Pp1s181_36V6.1
- Pp1s116_166V6.1
- Pp1s346_13V6.5
- Pp1s213_67V6.1
- Pp1s359_32V6.1
- Pp1s36_131V6.1
- Pp1s20_86V6.1
- Pp1s346_13V6.4
- Pp1s84_112V6.1
- Pp1s346_13V6.2
- Pp1s197_153V6.1
